Organism: Chenopodium quinoa
Source: MapMan bin assignment (PLAZA 5.0)

Base-exchange pathway (2):
- AUR62002771
- LOC110715005 (CDP-diacylglycerol--serine O-phosphatidyltransferase 1-like)

MapMan bin: Lipid metabolism > glycerolipid biosynthesis > phosphatidylserine
Identifier: 5.2.6
Parent bin: Lipid metabolism > glycerolipid biosynthesis
Child terms with annotated genes: Lipid metabolism > glycerolipid biosynthesis > phosphatidylserine > base-exchange pathway (2)
